MapMan bin: RNA biosynthesis > transcriptional regulation > transcription factor (HSF)
Species: Lotus japonicus
Database: MapMan bin assignment (PLAZA 5.0)
Identifier: 15.5.13
Parent bin: RNA biosynthesis > transcriptional regulation

Genes assigned to this bin (22):
- Lj1g0000056
- Lj1g0003341
- Lj1g0019749
- Lj1g0028101
- Lj2g0007764
- Lj2g0009902
- Lj2g0013746
- Lj2g0014984
- Lj2g0017460
- Lj3g0023839
- Lj4g0004440
- Lj4g0009353
- Lj4g0010286
- Lj4g0014653
- Lj4g0019304
- Lj4g0020768
- Lj5g0000020
- Lj5g0020966
- Lj5g0025348
- Lj6g0020620
- Lj6g0022642
- LjContig00564g0023881
